O-Antigen nucleotide sugar biosynthesis - Sphingomonas sinipercae
KEGG pathway ssin00541
Organism: Sphingomonas sinipercae (Prokaryotes > Bacteria > Alphaproteobacteria > Sphingomonas)
Projected from a reference pathway through KEGG orthologs, so not all of it need apply to this organism.
Class: Metabolism > Glycan biosynthesis and metabolism

GDP-D-Rha4N biosynthesis, Fru-6P => GDP-D-Rha4N (module M01006, complete in this genome):
1) D-Fructose 6-phosphate => D-Mannose 6-phosphate. D-Mannose 6-phosphate <=> D-Fructose 6-phosphate (R00772, EC 5.3.1.8). Catalysed by mannose-1-phosphate guanylyltransferase / mannose-6-phosphate isomerase: G7078_00665.
2) D-Mannose 6-phosphate <=> D-Mannose 1-phosphate (R01818, EC 5.4.2.8). Catalysed by phosphomannomutase: G7078_03205.
3) D-Mannose 1-phosphate <=> GDP-mannose. GTP + D-Mannose 1-phosphate <=> Diphosphate + GDP-mannose (R00885, EC 2.7.7.13). Catalysed by mannose-1-phosphate guanylyltransferase / mannose-6-phosphate isomerase: G7078_00665.
4) GDP-mannose => GDP-4-dehydro-6-deoxy-D-mannose. GDP-mannose <=> GDP-4-dehydro-6-deoxy-D-mannose + H2O (R00888, EC 4.2.1.47). Catalysed by GDPmannose 4,6-dehydratase: gmd (G7078_00735).
5) GDP-4-dehydro-6-deoxy-D-mannose => GDP-4-amino-4,6-dideoxy-alpha-D-mannose. GDP-4-amino-4,6-dideoxy-alpha-D-mannose + 2-Oxoglutarate <=> GDP-4-dehydro-6-deoxy-D-mannose + L-Glutamate (R10460, EC 2.6.1.102). Catalysed by perosamine synthetase: G7078_00710.

GDP-6-deoxy-Tal biosynthesis, GDP-Man => GDP-6-deoxy-Tal (module M01019, complete in this genome):
1) GDP-mannose => GDP-4-dehydro-6-deoxy-D-mannose. Reaction R00888 (gmd), as in step 4 of module M01006.
2) GDP-4-dehydro-6-deoxy-D-mannose => GDP-6-deoxy-D-talose. GDP-6-deoxy-D-talose + NAD+ <=> GDP-4-dehydro-6-deoxy-D-mannose + NADH + H+ (R03396, EC 1.1.1.135). Catalysed by GDP-6-deoxy-D-talose 4-dehydrogenase: G7078_00740. Alternatively: GDP-6-deoxy-D-talose + NADP+ <=> GDP-4-dehydro-6-deoxy-D-mannose + NADPH + H+ (R03398, EC 1.1.1.135). Catalysed by GDP-6-deoxy-D-talose 4-dehydrogenase: G7078_00740.

UDP-ManNAc3NAcA biosynthesis, UDP-GlcNAc => UDP-ManNAc3NAcA (module M01035, partly present):
1) UDP-N-acetyl-alpha-D-glucosamine => UDP-N-acetyl-2-amino-2-deoxy-D-glucuronate. UDP-N-acetyl-alpha-D-glucosamine + 2 NAD+ + H2O <=> UDP-N-acetyl-2-amino-2-deoxy-D-glucuronate + 2 NADH + 2 H+ (R00421, EC 1.1.1.136). Catalysed by UDP-N-acetyl-D-glucosamine/UDP-N-acetyl-D-galactosamine dehydrogenase: G7078_05475.
2) UDP-N-acetyl-2-amino-2-deoxy-D-glucuronate => UDP-2-acetamido-2-deoxy-alpha-D-ribo-hex-3-uluronate. UDP-N-acetyl-2-amino-2-deoxy-D-glucuronate + NAD+ <=> UDP-2-acetamido-2-deoxy-alpha-D-ribo-hex-3-uluronate + NADH + H+ (R10140, EC 1.1.1.335). Catalysed by UDP-N-acetyl-2-amino-2-deoxyglucuronate dehydrogenase: G7078_06195.
3) UDP-2-acetamido-2-deoxy-alpha-D-ribo-hex-3-uluronate => UDP-2-acetamido-3-amino-2,3-dideoxy-alpha-D-glucuronate. UDP-2-acetamido-2-deoxy-alpha-D-ribo-hex-3-uluronate + L-Glutamate <=> UDP-2-acetamido-3-amino-2,3-dideoxy-alpha-D-glucuronate + 2-Oxoglutarate (R10141, EC 2.6.1.98). Catalysed by UDP-2-acetamido-2-deoxy-ribo-hexuluronate aminotransferase: G7078_06205.
4) UDP-2-acetamido-3-amino-2,3-dideoxy-alpha-D-glucuronate => UDP-2,3-diacetamido-2,3-dideoxy-alpha-D-glucuronate. Acetyl-CoA + UDP-2-acetamido-3-amino-2,3-dideoxy-alpha-D-glucuronate <=> CoA + UDP-2,3-diacetamido-2,3-dideoxy-alpha-D-glucuronate (R10100, EC 2.3.1.201). Catalysed by UDP-2-acetamido-3-amino-2,3-dideoxy-glucuronate N-acetyltransferase: G7078_06200.
5) UDP-2,3-diacetamido-2,3-dideoxy-alpha-D-glucuronate => UDP-2,3-diacetamido-2,3-dideoxy-alpha-D-mannuronate. Reaction R09600. No gene is listed for this step.

CMP-KDO biosynthesis, ribulose-5P => CMP-KDO (module M00063, partly present):
1) D-Ribulose 5-phosphate <=> D-Arabinose 5-phosphate. D-Arabinose 5-phosphate <=> D-Ribulose 5-phosphate (R01530, EC 5.3.1.13). Catalysed by arabinose-5-phosphate isomerase: G7078_07735.
2) D-Arabinose 5-phosphate => 3-Deoxy-D-manno-octulosonate 8-phosphate. 3-Deoxy-D-manno-octulosonate 8-phosphate + Orthophosphate <=> Phosphoenolpyruvate + D-Arabinose 5-phosphate + H2O (R03254, EC 2.5.1.55). Catalysed by 2-dehydro-3-deoxyphosphooctonate aldolase (KDO 8-P synthase): kdsA (G7078_00760).
3) 3-Deoxy-D-manno-octulosonate 8-phosphate => 3-Deoxy-D-manno-octulosonate. Reaction R03350. No gene is listed for this step.
4) 3-Deoxy-D-manno-octulosonate => CMP-3-deoxy-D-manno-octulosonate. CTP + 3-Deoxy-D-manno-octulosonate <=> Diphosphate + CMP-3-deoxy-D-manno-octulosonate (R03351, EC 2.7.7.38). Catalysed by 3-deoxy-manno-octulosonate cytidylyltransferase (CMP-KDO synthetase): G7078_07730.

Further reactions:
  UDP-glucose => UDP-glucuronate. UDP-glucose + H2O + 2 NAD+ <=> UDP-glucuronate + 2 NADH + 2 H+ (R00286, EC 1.1.1.22). Catalysed by UDPglucose 6-dehydrogenase: G7078_05470.
  UDP-N-acetyl-D-galactosamine => UDP-N-acetyl-D-galactosaminuronic acid. UDP-N-acetyl-D-galactosamine + 2 NAD+ + H2O <=> UDP-N-acetyl-D-galactosaminuronic acid + 2 NADH + 2 H+ (R06894, EC 1.1.1.-). Catalysed by UDP-N-acetyl-D-glucosamine/UDP-N-acetyl-D-galactosamine dehydrogenase: G7078_05475.
  UDP-N-acetyl-alpha-D-glucosamine <=> UDP-N-acetyl-D-mannosamine (R00420, EC 5.1.3.14). Catalysed by UDP-N-acetylglucosamine 2-epimerase (non-hydrolysing): wecB (G7078_03710).
  D-Glucose 1-phosphate <=> UDP-glucose. UTP + D-Glucose 1-phosphate <=> Diphosphate + UDP-glucose (R00289, EC 2.7.7.9). Catalysed by UTP--glucose-1-phosphate uridylyltransferase: G7078_01865.
  N-Acetyl-alpha-D-glucosamine 1-phosphate => UDP-N-acetyl-alpha-D-glucosamine. UTP + N-Acetyl-alpha-D-glucosamine 1-phosphate <=> Diphosphate + UDP-N-acetyl-alpha-D-glucosamine (R00416, EC 2.7.7.23). Catalysed by bifunctional UDP-N-acetylglucosamine pyrophosphorylase / glucosamine-1-phosphate N-acetyltransferase: glmU (G7078_05695).

Modules complete in this genome:
  GDP-D-Rha4N biosynthesis, Fru-6P => GDP-D-Rha4N (M01006)
  GDP-6-deoxy-Tal biosynthesis, GDP-Man => GDP-6-deoxy-Tal (M01019)
